Organism: Davidia involucrata
Source: MapMan bin assignment (PLAZA 5.0)

TRAPP-I complex (11):
Dinv22301, Dinv26586, Dinv41397, Dinv42882, Dinv24482, Dinv28376, Dinv40713, Dinv30578, Dinv35271, Dinv43218, Dinv30922

MapMan bin: Vesicle trafficking > ER export trafficking > vesicle tethering
Identifier: 22.1.3
Parent bin: Vesicle trafficking > ER export trafficking
Child terms with annotated genes: Vesicle trafficking > ER export trafficking > vesicle tethering > TRAPP-I tethering complex (11)
